Target: RPS6
Organism: Homo sapiens
Evidence: text mining, prediction, high-throughput screens or automatic expansion of pathway diagrams; not curated as such by hand
Identifier: P62753
Protein name: Small ribosomal subunit protein eS6

Text-mined or predicted regulation:
EIF4EBP1 (Eukaryotic translation initiation factor 4E-binding protein 1) acts on RPS6 [REACH; PMID 25423127, 26849807, 32781001]
INS (Insulin) acts on RPS6 [REACH; PMID 23565163, 23700540, 29143288]
ATM (Serine-protein kinase ATM) acts on RPS6 [NetworKIN; PMID 17570479]
BDNF (Neurotrophic factor BDNF precursor form) acts on RPS6 [REACH; PMID 29143288]
CD200R1 (Cell surface glycoprotein CD200 receptor 1) acts on RPS6 [REACH; PMID 33780466]
DEPTOR (DEP domain-containing mTOR-interacting protein) acts on RPS6 [REACH; PMID 26608079]
DRAM1 (DNA damage-regulated autophagy modulator protein 1) acts on RPS6 [REACH; PMID 30902093]
EGF (Pro-epidermal growth factor) acts on RPS6 [BEL-Large-Corpus; PMID 17081983]
GCG (Pro-glucagon) acts on RPS6 [REACH; PMID 28174684]
HRAS (GTPase HRas) acts on RPS6 [BEL-Large-Corpus; PMID 17922028]
IFNG (Interferon gamma) acts on RPS6 [REACH; PMID 15051500]
KLRK1 (NKG2-D type II integral membrane protein) acts on RPS6 [REACH; PMID 29892299]
LOXL2 (Lysyl oxidase homolog 2) acts on RPS6 [REACH; PMID 34307505]
PRKCA (Protein kinase C alpha type) acts on RPS6 [NetworKIN; PMID 17570479]
PRKDC (DNA-dependent protein kinase catalytic subunit) acts on RPS6 [NetworKIN; PMID 17570479]
TFRC (Transferrin receptor protein 1) acts on RPS6 [REACH; PMID 23593290]
TSC2 (Tuberin) acts on RPS6 [REACH; PMID 12403809]
Signalling regulators without a cited paper, each acts on RPS6: PTEN, SFTPD [REACH]
ZBTB4 (Zinc finger and BTB domain-containing protein 4) induces transcription of RPS6 [ExTRI; PMID 20144594]
Transcription factors without a cited paper, each regulates transcription of RPS6: BCL3, BRCA1, ELF1, ELK4, GABPA, GTF2B, TAF1, TBP, ZBTB33 [ENCODE-proximal]; BRF2, ELK1 [ReMap, DoRothEA confidence D]; ETS1, SPI1 [PAZAR, DoRothEA confidence D]
Phosphorylation at Ser6 by RPS6KB1 [REACH; PMID 22408430, 24578720, 30034573, 34247625]; EIF4EBP1 [REACH; PMID 26849807, 32781001]; MTOR [REACH; PMID 32284332]; LOXL2 [REACH; PMID 34307505]; EIF4E [REACH]; PTEN [REACH]
Phosphorylation at Ser235 by RPS6 [REACH; PMID 23392671, 23593290, 23903755, 29950673, 30595123]; INS [REACH; PMID 23565163, 29143288]; EGF [BEL-Large-Corpus; PMID 17081983]; HRAS [BEL-Large-Corpus; PMID 17922028]; BDNF [REACH; PMID 29143288]; TFRC [REACH; PMID 23593290]; IFNG [REACH; PMID 15051500]; TSC2 [REACH; PMID 12403809]; RPLP0 [Sparser; PMID 25167228]
Phosphorylation at Ser236 by RPS6 [REACH; PMID 23392671, 23593290, 23903755, 29950673]; INS [REACH; PMID 23565163, 29143288]; DRAM1 [REACH; PMID 30902093]; EGF [BEL-Large-Corpus; PMID 17081983]; BDNF [REACH; PMID 29143288]; TFRC [REACH; PMID 23593290]; IFNG [REACH; PMID 15051500]; TSC2 [REACH; PMID 12403809]; RPLP0 [Sparser; PMID 25167228]; DEPTOR [REACH; PMID 26608079]; CD200R1 [REACH; PMID 33780466]
Phosphorylation at Ser240 by MTOR [REACH; PMID 25423127, 31658955]; RPS6 [REACH; PMID 23392671, 27312851]; EIF4EBP1 [REACH; PMID 25423127]; INS [REACH; PMID 23700540]; GCG [REACH; PMID 28174684]; RPS6KB2 [REACH; PMID 21890410]; KLRK1 [REACH; PMID 29892299]; EGF [BEL-Large-Corpus; PMID 17081983]; PRKCA [KEA; PMID 17570479]; PRKCD [PhosphoNetworks]; SFTPD [REACH]
Phosphorylation at Ser242 by PRKCA [KEA; PMID 17570479]
Phosphorylation at Ser244 by MTOR [REACH; PMID 25423127, 31658955]; EIF4EBP1 [REACH; PMID 25423127]; INS [REACH; PMID 23700540]; DRAM1 [REACH; PMID 30902093]; GCG [REACH; PMID 28174684]; RPS6 [REACH; PMID 23392671]; RPS6KB2 [REACH; PMID 21890410]; KLRK1 [REACH; PMID 29892299]; PRKCA [KEA; PMID 17570479]
Phosphorylation at Ser247 by RPS6KB1 [REACH, Reactome, Sparser; PMID 22530122, 33469301]; CSNK1A1 [RLIMS-P; PMID 24616378]; ATM [KEA; PMID 17570479]; PRKCA [KEA; PMID 17570479]; PRKDC [KEA; PMID 17570479]